Organism: Clostridium pasteurianum BC1. Proteins placed by automatic annotation (unreviewed entries).

Sub-pathway: D-glyceraldehyde 3-phosphate and glycerone phosphate from D-glucose
Step 2 of 4: glucose-6-phosphate isomerase (EC 5.3.1.9). Genes: pgi (Clopa_1401, R4JZV9), pgi (Clopa_4421, R4K9A1)
  alpha-D-glucose 6-phosphate = beta-D-fructose 6-phosphate [RHEA:11816]
Step 3 of 4: 6-phosphofructokinase (EC 2.7.1.11). Genes: pfkA (Clopa_1337, R4JZR1), pfkA (Clopa_4020, R4K880), pfkA (Clopa_3574, R4K9I3)
  beta-D-fructose 6-phosphate + ATP = beta-D-fructose 1,6-bisphosphate + ADP + H(+) [RHEA:16109]
Step 4 of 4: fructose-bisphosphate aldolase (EC 4.1.2.13). Genes: fda (Clopa_3783, R4K7N6)
  beta-D-fructose 1,6-bisphosphate = D-glyceraldehyde 3-phosphate + dihydroxyacetone phosphate [RHEA:14729]

Sub-pathway: D-glyceraldehyde 3-phosphate from glycerone phosphate
Step 1 of 1: triose-phosphate isomerase (EC 5.3.1.1). Genes: tpiA (Clopa_3634, R4K9Q4)
  D-glyceraldehyde 3-phosphate = dihydroxyacetone phosphate [RHEA:18585]

Sub-pathway: pyruvate from D-glyceraldehyde 3-phosphate
Step 2 of 5: phosphoglycerate kinase (EC 2.7.2.3). Genes: pgk (Clopa_3635, R4K5I2)
  (2R)-3-phosphoglycerate + ATP = (2R)-3-phospho-glyceroyl phosphate + ADP [RHEA:14801]
Step 3 of 5: phosphoglycerate mutase (2,3-diphosphoglycerate-dependent) (EC 5.4.2.11); phosphoglycerate mutase (2,3-diphosphoglycerate-independent) (EC 5.4.2.12). Genes: gpmA (Clopa_1319, R4K9I7), gpmI (Clopa_3633, R4KFN3)
  (2R)-2-phosphoglycerate = (2R)-3-phosphoglycerate [RHEA:15901]
Step 4 of 5: phosphopyruvate hydratase (EC 4.2.1.11). Genes: eno (Clopa_3632, R4KCY6)
  (2R)-2-phosphoglycerate = phosphoenolpyruvate + H2O [RHEA:10164]
Step 5 of 5: pyruvate kinase (EC 2.7.1.40). Genes: Clopa_3255 (R4K8P1), Clopa_3573 (R4KFG9)
  pyruvate + ATP = phosphoenolpyruvate + ADP + H(+) [RHEA:18157]

Not placed at a step:
Other members. Genes: Clopa_0640 (R4K7R4)

Pathway: glycolysis (carbohydrate degradation) in Clostridium pasteurianum BC1.
